AGORA2 Blautia wexlerae ERR1022296: genome-scale metabolic model of Blautia wexlerae ERR1022296 (version 2.01)
AGORA2 reconstructs the metabolism of human-associated microbes: drafts from KBase/ModelSEED refined with the DEMETER pipeline (Heinken et al. 2023, PMID 36658342).

The model has 1068 reactions, 975 metabolites and 755 genes. Metabolites by compartment: cytosol 863, extracellular space 112.

Subsystems (reactions, genes):
- Glycerophospholipid metabolism: 154, 22
- Exchange/demand reaction: 122, 114
- Transport, extracellular: 121, 112
- Fatty acid synthesis: 88, 10
- Nucleotide interconversion: 41, 39
- Cell wall biosynthesis: 30, 20
- Vitamin B12 metabolism: 26, 18
- Glycolysis/gluconeogenesis: 24, 31
- Folate metabolism: 21, 14
- Valine, leucine, and isoleucine metabolism: 20, 16
- Pyruvate metabolism: 20, 24
- Peptide metabolism: 18, 5
- Starch and sucrose metabolism: 18, 19
- NAD metabolism: 17, 15
- Pentose phosphate pathway: 17, 19
- Arginine and proline metabolism: 16, 25
- Aminosugar metabolism: 14, 14
- Ubiquinone and other terpenoid-quinone biosynthesis: 14, 2
- Terpenoid backbone biosynthesis: 14, 9
- Glycine, serine, alanine, and threonine metabolism: 13, 14
- Pyrimidine catabolism: 13, 8
- Methionine and cysteine metabolism: 12, 13
- Pyrimidine synthesis: 12, 20
- Purine synthesis: 11, 10
- Histidine metabolism: 11, 11
- Vitamin B6 metabolism: 10, 5
- Purine catabolism: 10, 12
- Vitamin B2 metabolism: 10, 13
- Phenylalanine metabolism: 10, 13
- Fructose and mannose metabolism: 10, 11
- Citric acid cycle: 10, 7
- Pentose and glucuronate interconversions: 9, 7
- Thiamine metabolism: 9, 11
- Urea cycle: 8, 8
- CoA synthesis: 8, 6
- Tryptophan metabolism: 8, 7
- Lysine metabolism: 7, 9
- Alanine and aspartate metabolism: 7, 7
- Plant polysaccharide degradation: 6, 9
- Wood-Ljungdahl Pathway: 6, 0
- Reactions with no subsystem: 5, 14
- Heme synthesis: 5, 5
- Glyoxylate and dicarboxylate metabolism: 5, 9
- Glutamate metabolism: 5, 10
- Propanoate metabolism: 4, 8
- Nucleotide salvage pathway: 4, 3
- Biotin metabolism: 4, 12
- Cholesterol metabolism: 4, 3
- Galactose metabolism: 4, 9
- Unassigned: 4, 4
- Beta-alanine metabolism: 3, 1
- Sulfur metabolism: 3, 7
- Inositol phosphate metabolism: 3, 1
- Tyrosine metabolism: 3, 4
- Fatty acid oxidation: 2, 2
- Glutathione metabolism: 2, 5
- Nucleotide sugar metabolism: 2, 2
- Lipopolysaccharide biosynthesis: 2, 2
- tRNA Charging: 2, 2
- Benzoate degradation: 1, 1
- Methane metabolism: 1, 3
- Tetrahydrobiopterin metabolism: 1, 1
- Squalene and cholesterol synthesis: 1, 1
- Oxidative phosphorylation: 1, 1
- Selenoamino acid metabolism: 1, 1
- ROS detoxification: 1, 6